Fe-Mo cofactor biosynthesis in [Actinomadura] parvosata subsp. kistnae

Class: Cofactor biosynthesis. Proteins placed by automatic annotation (unreviewed entries).

Other members. Genes: BKM31_19320 (A0A1U9ZZE5)
